AMP biosynthesis via salvage pathway in Pollutimonas nitritireducens

Class: Purine metabolism. Proteins placed by automatic annotation (unreviewed entries).

Sub-pathway: AMP from ADP
Step 1 of 1: adenylate kinase (EC 2.7.4.3). Genes: adk (CR155_12100, A0A2N4UEX2)
  AMP + ATP = 2 ADP [RHEA:12973]

Sub-pathway: AMP from adenine
Step 1 of 1: adenine phosphoribosyltransferase (EC 2.4.2.7). Genes: apt (CR155_18235, A0A2N4UBP6)
  AMP + diphosphate = 5-phospho-alpha-D-ribose 1-diphosphate + adenine [RHEA:16609]
